# Terpenoid backbone biosynthesis - Felis catus (domestic cat)
KEGG pathway fca00900
Organism: Felis catus (domestic cat) (Eukaryotes > Animals > Mammals > Carnivora)
Derived from the reference map by orthology, which does not show that the pathway is active here.
Class: Metabolism > Metabolism of terpenoids and polyketides

Terpenoids, also known as isoprenoids, are a large class of natural products consisting of isoprene (C5) units. There are two biosynthetic pathways, the mevalonate pathway and the non-mevalonate pathway or the MEP/DOXP pathway, for the terpenoid building blocks: isopentenyl diphosphate (IPP) and dimethylallyl diphosphate (DMAPP). The action of prenyltransferases then generates higher-order building blocks: geranyl diphosphate (GPP), farsenyl diphosphate (FPP), and geranylgeranyl diphosphate (GGPP), which are the precursors of monoterpenoids (C10), sesquiterpenoids (C15), and diterpenoids (C20), respectively. Condensation of these building blocks gives rise to the precursors of sterols (C30) and carotenoids (C40). The MEP/DOXP pathway is absent in higher animals and fungi, but in green plants the MEP/DOXP and mevalonate pathways co-exist in separate cellular compartments. The MEP/DOXP pathway, operating in the plastids, is responsible for the formation of essential oil monoterpenes and linalyl acetate, some sesquiterpenes, diterpenes, and carotenoids and phytol. The mevalonate pathway, operating in the cytosol, gives rise to triterpenes, sterols, and most sesquiterpenes.

[C5 isoprenoid biosynthesis, mevalonate pathway (module M00095, complete in this genome)]
Step 1: Acetyl-CoA <=> Acetoacetyl-CoA. 2 Acetyl-CoA <=> CoA + Acetoacetyl-CoA (R00238, EC 2.3.1.9). Catalysed by acetyl-CoA C-acetyltransferase: ACAT1 (101088778), ACAT2 (101093863).
Step 2: Acetoacetyl-CoA + Acetyl-CoA => (S)-3-Hydroxy-3-methylglutaryl-CoA. (S)-3-Hydroxy-3-methylglutaryl-CoA + CoA <=> Acetyl-CoA + H2O + Acetoacetyl-CoA (R01978, EC 2.3.3.10). Catalysed by hydroxymethylglutaryl-CoA synthase: HMGCS1 (101091999), HMGCS2 (101088768).
Step 3: (S)-3-Hydroxy-3-methylglutaryl-CoA => (R)-Mevalonate. (R)-Mevalonate + CoA + 2 NADP+ <=> (S)-3-Hydroxy-3-methylglutaryl-CoA + 2 NADPH + 2 H+ (R02082, EC 1.1.1.34). Catalysed by hydroxymethylglutaryl-CoA reductase (NADPH): HMGCR (101098922).
Step 4: (R)-Mevalonate => (R)-5-Phosphomevalonate. ATP + (R)-Mevalonate <=> ADP + (R)-5-Phosphomevalonate (R02245, EC 2.7.1.36). Catalysed by mevalonate kinase: MVK (101085666).
Step 5: (R)-5-Phosphomevalonate => (R)-5-Diphosphomevalonate. ATP + (R)-5-Phosphomevalonate <=> ADP + (R)-5-Diphosphomevalonate (R03245, EC 2.7.4.2). Catalysed by phosphomevalonate kinase: PMVK (101096787).
Step 6: (R)-5-Diphosphomevalonate => Isopentenyl diphosphate. ATP + (R)-5-Diphosphomevalonate <=> ADP + Orthophosphate + Isopentenyl diphosphate + CO2 (R01121, EC 4.1.1.33). Catalysed by diphosphomevalonate decarboxylase: MVD (101091985).
Step 7: Isopentenyl diphosphate <=> Dimethylallyl diphosphate (R01123, EC 5.3.3.2). Catalysed by isopentenyl-diphosphate Delta-isomerase: 102901899.

[C10-C20 isoprenoid biosynthesis, non-plant eukaryotes (module M00367, complete in this genome)]
Step 1: Dimethylallyl diphosphate + Isopentenyl diphosphate => Geranyl diphosphate. Dimethylallyl diphosphate + Isopentenyl diphosphate <=> Diphosphate + Geranyl diphosphate (R01658, EC 2.5.1.1). Catalysed by farnesyl diphosphate synthase: FDPS (101086533); geranylgeranyl diphosphate synthase, type III: GGPS1 (101082438).
Step 2: Geranyl diphosphate + Isopentenyl diphosphate => trans,trans-Farnesyl diphosphate. Geranyl diphosphate + Isopentenyl diphosphate <=> Diphosphate + trans,trans-Farnesyl diphosphate (R02003, EC 2.5.1.10). Catalysed by farnesyl diphosphate synthase: FDPS; geranylgeranyl diphosphate synthase, type III: GGPS1.
Step 3: trans,trans-Farnesyl diphosphate + Isopentenyl diphosphate => Geranylgeranyl diphosphate. trans,trans-Farnesyl diphosphate + Isopentenyl diphosphate <=> Diphosphate + Geranylgeranyl diphosphate (R02061, EC 2.5.1.29). Catalysed by geranylgeranyl diphosphate synthase, type III: GGPS1.

[Further reactions]
- trans,trans-Farnesyl diphosphate => ditrans,polycis-Polyprenyl diphosphate. trans,trans-Farnesyl diphosphate + n Isopentenyl diphosphate <=> ditrans,polycis-Polyprenyl diphosphate + n Diphosphate (R05556, EC 2.5.1.87). Catalysed by ditrans,polycis-polyprenyl diphosphate synthase: DHDDS (101085905); dehydrodolichyl diphosphate syntase complex subunit NUS1: NUS1 (101094180).
- trans,trans-Farnesyl diphosphate => all-trans-Decaprenyl diphosphate. trans,trans-Farnesyl diphosphate + 7 Isopentenyl diphosphate <=> all-trans-Decaprenyl diphosphate + 7 Diphosphate (R09249, EC 2.5.1.91). Catalysed by decaprenyl-diphosphate synthase subunit 1: PDSS1 (101087491); decaprenyl-diphosphate synthase subunit 2: PDSS2 (101097150).
- trans,trans-Farnesyl diphosphate => S-Farnesyl protein. trans,trans-Farnesyl diphosphate + Protein-cysteine <=> S-Farnesyl protein + Diphosphate (R09844, EC 2.5.1.58). Catalysed by protein farnesyltransferase subunit beta: FNTB (101088759); protein farnesyltransferase/geranylgeranyltransferase type-1 subunit alpha: FNTA (101097062).
- S-Farnesyl protein => Protein C-terminal S-farnesyl-L-cysteine. S-Farnesyl protein + H2O <=> Protein C-terminal S-farnesyl-L-cysteine + Peptide (R09845, EC 3.4.24.84). Catalysed by STE24 endopeptidase: ZMPSTE24 (101098069); intramembrane prenyl-peptidase: RCE1 (101100334).
- Protein C-terminal S-farnesyl-L-cysteine => Protein C-terminal S-farnesyl-L-cysteine methyl ester. S-Adenosyl-L-methionine + Protein C-terminal S-farnesyl-L-cysteine <=> S-Adenosyl-L-homocysteine + Protein C-terminal S-farnesyl-L-cysteine methyl ester (R04496, EC 2.1.1.100). Catalysed by protein-S-isoprenylcysteine O-methyltransferase: ICMT (101093374).
- Farnesylcysteine => 2-trans,6-trans-Farnesal. Farnesylcysteine + Oxygen + H2O <=> 2-trans,6-trans-Farnesal + L-Cysteine + Hydrogen peroxide (R09562, EC 1.8.3.5, 1.8.3.6). Catalysed by prenylcysteine oxidase / farnesylcysteine lyase: PCYOX1 (101096467).

[Compounds on the reference map, across all species]
Pyruvate; Acetyl-CoA; D-Glyceraldehyde 3-phosphate; Isopentenyl diphosphate; Dimethylallyl diphosphate; Acetoacetyl-CoA; Geranyl diphosphate; Geranylgeranyl diphosphate; (S)-3-Hydroxy-3-methylglutaryl-CoA; (R)-Mevalonate; trans,trans-Farnesyl diphosphate; (R)-5-Phosphomevalonate; (2E,6E)-Farnesol; (R)-5-Diphosphomevalonate; all-trans-Hexaprenyl diphosphate; cis-1,4-Polyisoprene; 2-trans,6-trans-Farnesal; all-trans-Nonaprenyl diphosphate; all-trans-Octaprenyl diphosphate; all-trans-Heptaprenyl diphosphate; all-trans-Pentaprenyl diphosphate; Protein C-terminal S-farnesyl-L-cysteine; di-trans,poly-cis-Undecaprenyl diphosphate; Protein C-terminal S-farnesyl-L-cysteine methyl ester; Phytyl diphosphate; ditrans,polycis-Polyprenyl diphosphate; Polyprenol; 2-C-Methyl-D-erythritol 4-phosphate; 4-(Cytidine 5'-diphospho)-2-C-methyl-D-erythritol; 2-Phospho-4-(cytidine 5'-diphospho)-2-C-methyl-D-erythritol; 1-Deoxy-D-xylulose 5-phosphate; 2-C-Methyl-D-erythritol 2,4-cyclodiphosphate; 1-Hydroxy-2-methyl-2-butenyl 4-diphosphate; Isoprene; 2-cis,6-trans-Farnesyl diphosphate; all-trans-Decaprenyl diphosphate; trans,octacis-Decaprenyl diphosphate; Farnesylcysteine; 2-cis,6-cis-Farnesyl diphosphate; tritrans,heptacis-Undecaprenyl diphosphate; trans,polycis-Polyprenyl diphosphate; S-Farnesyl protein; trans,trans-Farnesyl phosphate; Isopentenyl phosphate; (R)-Mevalonate 3-phosphate; (R)-Mevalonate 3,5-bisphosphate; trans-Anhydromevalonate 5-phosphate

[Modules complete in this genome]
- C10-C20 isoprenoid biosynthesis, non-plant eukaryotes (M00367)
- C5 isoprenoid biosynthesis, mevalonate pathway (M00095)

[Related pathways]
- Glycolysis / Gluconeogenesis; Steroid biosynthesis; Ubiquinone and other terpenoid-quinone biosynthesis; Cysteine and methionine metabolism; N-Glycan biosynthesis

[References]
- Lange BM and Ghassemian M. Genome organization in Arabidopsis thaliana: a survey for genes involved in isoprenoid and chlorophyll metabolism. Plant Mol Biol 51:925-48 (2003) doi:10.1023/A:1023005504702
- Saiki R et al. Characterization of solanesyl and decaprenyl diphosphate synthases in mice and humans. FEBS J 272:5606-22 (2005) doi:10.1111/j.1742-4658.2005.04956.x
- Sato M et al. The yeast RER2 gene, identified by endoplasmic reticulum protein localization mutations, encodes cis-prenyltransferase, a key enzyme in dolichol synthesis. Mol Cell Biol 19:471-83 (1999) PMID:9858571
- Vannice JC et al. Identification in Haloferax volcanii of phosphomevalonate decarboxylase and isopentenyl phosphate kinase as catalysts of the terminal enzyme reactions in an  archaeal alternate mevalonate pathway. J Bacteriol 196:1055-63 (2014) doi:10.1128/JB.01230-13
